Chlorella Ohadii GEM (fayazsoleymani/c_ohadii_GEM): photorespiration
Organism: Chlorella ohadii
10 reactions and 14 genes.

1. glycine transaminase;glyoxylate aminotransferase, EC 2.6.1.4
   2-oxoglutarate + glycine -> L-glutamate + glyoxylate  (thylakoidPlastid)
   Genes: KAI7845708.1 and KAI7845835.1

2. D-glycerate 3-kinase, EC 2.7.1.31
   ATP + (R)-glycerate -> H+ + ADP + 3-phospho-D-glycerate  (chloroplast)
   Genes: KAI7844309.1

3. glycolate oxidase, EC 1.1.3.15
   oxygen + glycolate -> glyoxylate + hydrogen peroxide  (thylakoidPlastid)
   Genes: KAI7837439.1

4. ribulose bisphosphate oxygenase
   D-ribulose-1,5-bisphosphate + oxygen -> 2-phosphoglycolate + 2 H+ + 3-phospho-D-glycerate  (chloroplast)
   Genes: KAI7837191.1

5. phosphoglycolate phosphatase;2-phosphoglycerate phosphatase, EC 3.1.3.18
   2-phosphoglycolate + H2O -> glycolate + phosphate  (chloroplast)
   Genes: KAI7841124.1 or KAI7844167.1

6. serine hydroxymethyltransferase;5,10-methylenetetrahydrofolate:glycine hydroxymethyltransferase_cytoplasm
   glycine + METHYLENE-THF-GLU-N + H2O -> L-serine + THF-GLU-N  (cytoplasm)
   Genes: KAI7844416.1 or KAI7836287.1

7. glycine decarboxylase;glycine cleavage complex;gcv system, EC 1.4.1.27
   METHYLENE-THF-GLU-N + ammonium + CO2 + NADH -> THF-GLU-N + glycine + NAD+  (mitochondrion)
   Genes: (KAI7835395.1 and KAI7843212.1 and KAI7843213.1) or KAI7846106.1

8. serine hydroxymethyltransferase;5,10-methylenetetrahydrofolate:glycine hydroxymethyltransferase
   glycine + H2O + METHYLENE-THF-GLU-N -> THF-GLU-N + L-serine  (mitochondrion)
   Genes: (KAI7836287.1 and KAI7846072.1) or KAI7844416.1

9. serine hydroxymethyltransferase;5,10-methylenetetrahydrofolate:glycine hydroxymethyltransferase, EC 2.1.2.1
   THF-GLU-N + L-serine -> glycine + H2O + METHYLENE-THF-GLU-N  (mitochondrion)
   Genes: (KAI7836287.1 and KAI7846072.1) or KAI7844416.1 Closed in the default model.

10. L-serine:glyoxylate aminotransferase
   glycine + Hydroxypyruvate -> L-serine + glyoxylate  (mitochondrion)
   Genes: KAI7845835.1 Closed in the default model.

Genes: KAI7841124.1, KAI7844167.1, KAI7845708.1, KAI7845835.1, KAI7844309.1, KAI7837439.1, KAI7837191.1, KAI7835395.1, KAI7843212.1, KAI7843213.1, KAI7846106.1, KAI7836287.1, KAI7846072.1, KAI7844416.1